S-adenosyl-L-methionine biosynthesis in Glaucidium brasilianum

Class: Amino-acid biosynthesis. Proteins placed by automatic annotation (unreviewed entries).

Sub-pathway: S-adenosyl-L-methionine from L-methionine
Step 1 of 1: methionine adenosyltransferase (EC 2.5.1.6). Genes: Mat1a_1 (GLABRA_R13139, A0A7L0S9L2), Mat2a (GLABRA_R12595, A0A7L0SC00)
  L-methionine + ATP + H2O = S-adenosyl-L-methionine + phosphate + diphosphate [RHEA:21080]

Not placed at a step:
Other members. Genes: Mat2b (GLABRA_R07445, A0A7L0RFU7), Mat1a_0 (GLABRA_R08431, A0A7L0S7L6)
